# Pinene, camphor and geraniol degradation - Paraburkholderia caribensis
KEGG pathway bcai00907
Organism: Paraburkholderia caribensis (Prokaryotes > Bacteria > Betaproteobacteria > Paraburkholderia)
The steps and any description are KEGG's general ones. This genome's genes are matched to them by orthology.
Class: Metabolism > Metabolism of terpenoids and polyketides

Reactions:
3-Hydroxy-3-(4-methylpent-3-en-1-yl)glutaryl-CoA => 7-Methyl-3-oxo-6-octenoyl-CoA. 3-Hydroxy-3-(4-methylpent-3-en-1-yl)glutaryl-CoA <=> 7-Methyl-3-oxo-6-octenoyl-CoA + Acetate (R08090, EC 4.1.3.4). Catalysed by hydroxymethylglutaryl-CoA lyase: K788_0007895, K788_0000839, K788_0004159, K788_0002116.
7-Methyl-3-oxo-6-octenoyl-CoA => 5-Methylhex-4-enoyl-CoA. 7-Methyl-3-oxo-6-octenoyl-CoA + CoA <=> 5-Methylhex-4-enoyl-CoA + Acetyl-CoA (R08091, EC 2.3.1.16). Catalysed by acetyl-CoA acyltransferase: K788_0008384, K788_0001075.
(2E)-5-Methylhexa-2,4-dienoyl-CoA => 3-Hydroxy-5-methylhex-4-enoyl-CoA. (2E)-5-Methylhexa-2,4-dienoyl-CoA + H2O <=> 3-Hydroxy-5-methylhex-4-enoyl-CoA (R08093, EC 4.2.1.17). Catalysed by enoyl-CoA hydratase: K788_0002681.
5-Methyl-3-oxo-4-hexenoyl-CoA => 3-Methylcrotonyl-CoA. 5-Methyl-3-oxo-4-hexenoyl-CoA + CoA <=> 3-Methylcrotonyl-CoA + Acetyl-CoA (R08095, EC 2.3.1.16). Catalysed by acetyl-CoA acyltransferase: K788_0008384, K788_0001075.
cis-2-Methyl-5-isopropylhexa-2,5-dienoyl-CoA => 3-Hydroxy-2,6-dimethyl-5-methylene-heptanoyl-CoA. cis-2-Methyl-5-isopropylhexa-2,5-dienoyl-CoA + H2O <=> 3-Hydroxy-2,6-dimethyl-5-methylene-heptanoyl-CoA (R06411, EC 4.2.1.17). Catalysed by enoyl-CoA hydratase: K788_0002681.
trans-2-Methyl-5-isopropylhexa-2,5-dienoyl-CoA => 3-Hydroxy-2,6-dimethyl-5-methylene-heptanoyl-CoA. trans-2-Methyl-5-isopropylhexa-2,5-dienoyl-CoA + H2O <=> 3-Hydroxy-2,6-dimethyl-5-methylene-heptanoyl-CoA (R06412, EC 4.2.1.17). Catalysed by enoyl-CoA hydratase: K788_0002681.
Citronellyl-CoA => Geranoyl-CoA. Citronellyl-CoA + Acceptor <=> Geranoyl-CoA + Reduced acceptor (R08089, EC 1.3.99.-). Catalysed by citronellyl-CoA dehydrogenase: K788_0002044, K788_0002040.
